Putrescine biosynthesis via agmatine pathway in Tatumella morbirosei

Class: Amine and polyamine biosynthesis. Proteins placed by automatic annotation (unreviewed entries).

Sub-pathway: putrescine from agmatine
Step 1 of 1: agmatinase (EC 3.5.3.11). Genes: speB (HA49_06500, A0A095TDE5)
  agmatine + H2O = urea + putrescine [RHEA:13929]
